MapMan bin: Protein modification > targeting peptide maturation > mitochondrion > IMP inner mitochondrial membrane signal peptidase heterodimer
Species: Amborella trichopoda
Database: MapMan bin assignment (PLAZA 5.0)
Identifier: 18.11.2.1
Parent bin: Protein modification > targeting peptide maturation > mitochondrion
Child terms with annotated genes: Protein modification > targeting peptide maturation > mitochondrion > IMP inner mitochondrial membrane signal peptidase heterodimer > component IMP1 (2); Protein modification > targeting peptide maturation > mitochondrion > IMP inner mitochondrial membrane signal peptidase heterodimer > component IMP2 (1)

Protein modification > targeting peptide maturation > mitochondrion > IMP inner mitochondrial membrane signal peptidase heterodimer > component IMP1 (2):
- ATR0598G085
- ATR0681G309

Protein modification > targeting peptide maturation > mitochondrion > IMP inner mitochondrial membrane signal peptidase heterodimer > component IMP2 (1):
ATR0618G357
